Pathway: Oxidative phosphorylation - Burkholderia semiarida
KEGG pathway bser00190
Organism: Burkholderia semiarida (Prokaryotes > Bacteria > Betaproteobacteria > Burkholderia)
Genes are placed on KEGG's reference pathway by orthology. The organism may not use every step.
Only part of this genome's gene assignments is listed here.
Class: Metabolism > Energy metabolism

[Reactions]
* Succinate + Quinone => Fumarate + Hydroquinone. Quinone + Succinate <=> Hydroquinone + Fumarate (R02164, EC 1.3.5.1). Catalysed by succinate dehydrogenase flavoprotein subunit: sdhA (R0290_24495); succinate dehydrogenase cytochrome b subunit: sdhC (R0290_24485); succinate dehydrogenase membrane anchor subunit: sdhD (R0290_24490).
* Ubiquinone + NADH + H+ => Ubiquinol + NAD+. Ubiquinone + NADH + H+ + 4 H+ <=> Ubiquinol + NAD+ + 4 H+ (R11945, EC 7.1.1.2). Catalysed by NADH-quinone oxidoreductase subunit E: nuoE (R0290_11600); NADH-quinone oxidoreductase subunit F: nuoF (R0290_11595); NADH-quinone oxidoreductase subunit G: nuoG (R0290_11590); NADH-quinone oxidoreductase subunit H: nuoH (R0290_11585); NADH-quinone oxidoreductase subunit I: nuoI (R0290_11580); NADH-quinone oxidoreductase subunit K: nuoK (R0290_11570); NADH-quinone oxidoreductase subunit L: nuoL (R0290_11565); NADH-quinone oxidoreductase subunit M: R0290_10580; NADH-quinone oxidoreductase subunit N: nuoN (R0290_11555).

[Other genes on the map]
* petA (R0290_00725): ubiquinol-cytochrome c reductase iron-sulfur subunit [K00411; EC 7.1.1.8]
* R0290_00720: cytochrome bc complex cytochrome b subunit [K00412]
* cydX (R0290_08695): cytochrome bd-I ubiquinol oxidase subunit X [K00424; EC 7.1.1.7]
* cydX (R0290_14585): cytochrome bd-I ubiquinol oxidase subunit X [K00424; EC 7.1.1.7]
* cydB (R0290_14580): cytochrome bd ubiquinol oxidase subunit II [K00426; EC 7.1.1.7]
* cydB (R0290_19850): cytochrome bd ubiquinol oxidase subunit II [K00426; EC 7.1.1.7]
* cydB (R0290_28755): cytochrome bd ubiquinol oxidase subunit II [K00426; EC 7.1.1.7]
* ppk1 (R0290_06330): polyphosphate kinase [K00937; EC 2.7.4.1]
* ppa (R0290_12395): inorganic pyrophosphatase [K01507; EC 3.6.1.1]
* atpB (R0290_02130): F-type H+-transporting ATPase subunit a [K02108]
* R0290_02120: F0F1 ATP synthase subunit B [K02109]
* atpE (R0290_02125): F-type H+-transporting ATPase subunit c [K02110]
* atpA (R0290_02110): F-type H+/Na+-transporting ATPase subunit alpha [K02111; EC 7.1.2.2, 7.2.2.1]
* atpD (R0290_02100): F-type H+/Na+-transporting ATPase subunit beta [K02112; EC 7.1.2.2, 7.2.2.1]
* atpG (R0290_02105): F-type H+-transporting ATPase subunit gamma [K02115]
* atpG (R0290_17050): F-type H+-transporting ATPase subunit gamma [K02115]
* cyoE (R0290_14670): heme o synthase [K02257; EC 2.5.1.141]
* R0290_14675: COX15/CtaA family protein [K02259; EC 1.17.99.9]
* ctaD (R0290_14715): cytochrome c oxidase subunit I [K02274; EC 7.1.1.9]
* coxB (R0290_14720): cytochrome c oxidase subunit II [K02275; EC 7.1.1.9]
* coxB (R0290_32685): cytochrome c oxidase subunit II [K02275; EC 7.1.1.9]
* cyoA (R0290_10575): cytochrome o ubiquinol oxidase subunit II [K02297; EC 7.1.1.3]
* cyoB (R0290_10570): cytochrome o ubiquinol oxidase subunit I [K02298; EC 7.1.1.3]
* cyoC (R0290_10565): cytochrome o ubiquinol oxidase subunit III [K02299]
* cyoD (R0290_10560): cytochrome o ubiquinol oxidase subunit IV [K02300]
* R0290_12645: c-type cytochrome [K08738]
* ctaD (R0290_32690): cytochrome c oxidase subunit I+III [K15408; EC 7.1.1.9]
* ppk2 (R0290_25840): polyphosphate kinase [K22468; EC 2.7.4.34]

[Modules complete in this genome]
* NADH:quinone oxidoreductase, prokaryotes (M00144)
* Succinate dehydrogenase, prokaryotes (M00149)
* Cytochrome bc1 complex respiratory unit (M00151)
* Cytochrome c oxidase, prokaryotes (M00155)
* Cytochrome o ubiquinol oxidase (M00417)
* F-type ATPase, prokaryotes and chloroplasts (M00157)
